Photosynthesis > photophosphorylation > photosystem II > PS-II complex > component PsbY
Chara braunii, MapMan bin assignment (PLAZA 5.0)

Identifier: 1.1.1.2.13
Parent bin: Photosynthesis > photophosphorylation > photosystem II > PS-II complex

Genes assigned to this bin (1):
- CBR_g38912
